# Steroid biosynthesis - Athalia rosae (coleseed sawfly)
KEGG pathway aroa00100
Organism: Athalia rosae (coleseed sawfly) (Eukaryotes > Animals > Insects > Hymenoptera)
Projected from a reference pathway through KEGG orthologs, so not all of it need apply to this organism.
Class: Metabolism > Lipid metabolism

Reactions:
Delta7-Avenasterol => 5-Dehydroavenasterol. Delta7-Avenasterol + 2 Ferrocytochrome b5 + Oxygen + 2 H+ <=> 5-Dehydroavenasterol + 2 Ferricytochrome b5 + 2 H2O (R07486, EC 1.14.19.20). Catalysed by Delta7-sterol 5-desaturase: 105684949.
Isofucosterol => beta-Sitosterol. Isofucosterol + NADPH + H+ <=> beta-Sitosterol + NADP+ (R07488, EC 1.3.1.-). Catalysed by Delta24-sterol reductase: 105683985.
Episterol => 5-Dehydroepisterol. Episterol + 2 Ferrocytochrome b5 + Oxygen + 2 H+ <=> 5-Dehydroepisterol + 2 Ferricytochrome b5 + 2 H2O (R07491, EC 1.14.19.20). Catalysed by Delta7-sterol 5-desaturase: 105684949.
24-Methylenecholesterol => Campesterol. 24-Methylenecholesterol + NADPH + H+ <=> Campesterol + NADP+ (R07493, EC 1.3.1.-). Catalysed by Delta24-sterol reductase: 105683985.
Zymosterol <=> 5alpha-Cholest-8-en-3beta-ol. Zymosterol + NADPH + H+ <=> 5alpha-Cholest-8-en-3beta-ol + NADP+ (R07498, EC 1.3.1.72). Catalysed by Delta24-sterol reductase: 105683985.
Lathosterol => 7-Dehydrocholesterol. Lathosterol + 2 Ferrocytochrome b5 + Oxygen + 2 H+ <=> 7-Dehydrocholesterol + 2 Ferricytochrome b5 + 2 H2O (R07215, EC 1.14.19.20). Catalysed by Delta7-sterol 5-desaturase: 105684949.
Episterol => 5,7,24(28)-Ergostatrienol. Episterol + 2 Ferrocytochrome b5 + Oxygen + 2 H+ <=> 5,7,24(28)-Ergostatrienol + 2 Ferricytochrome b5 + 2 H2O (R07505). Catalysed by Delta7-sterol 5-desaturase: 105684949.
24-Methylenecholesterol => 24-epi-Campesterol. 24-Methylenecholesterol + NADPH + H+ <=> 24-epi-Campesterol + NADP+ (R11096, EC 1.3.1.-). Catalysed by Delta24-sterol reductase: 105683985.
Lanosterol <=> 24,25-Dihydrolanosterol. Lanosterol + NADPH + H+ <=> 24,25-Dihydrolanosterol + NADP+ (R03689, EC 1.3.1.72). Catalysed by Delta24-sterol reductase: 105683985.
14-Demethyllanosterol <=> 4,4-Dimethyl-5alpha-cholesta-8-en-3beta-ol. 14-Demethyllanosterol + NADPH + H+ <=> 4,4-Dimethyl-5alpha-cholesta-8-en-3beta-ol + NADP+ (R07499, EC 1.3.1.72). Catalysed by Delta24-sterol reductase: 105683985.
7-Dehydrodesmosterol <=> 7-Dehydrocholesterol. 7-Dehydrodesmosterol + NADPH + H+ <=> 7-Dehydrocholesterol + NADP+ (R07507, EC 1.3.1.72). Catalysed by Delta24-sterol reductase: 105683985.
Lathosterol <=> 5alpha-Cholesta-7,24-dien-3beta-ol. Lathosterol + NADP+ <=> 5alpha-Cholesta-7,24-dien-3beta-ol + NADPH + H+ (R05703, EC 1.3.1.72). Catalysed by Delta24-sterol reductase: 105683985.
Cholesterol <=> Desmosterol. Cholesterol + NADP+ <=> Desmosterol + H+ + NADPH (R01457, EC 1.3.1.72). Catalysed by Delta24-sterol reductase: 105683985.
Cholesterol <=> Cholesterol ester. Acyl-CoA + Cholesterol <=> CoA + Cholesterol ester (R01461, EC 2.3.1.26). Catalysed by sterol O-acyltransferase: 105685071.
Cholesterol ester => Cholesterol. Cholesterol ester + H2O <=> Cholesterol + Fatty acid (R01462, EC 3.1.1.13). Catalysed by lysosomal acid lipase/cholesteryl ester hydrolase: 105694087, 110116812, 105694085, 105691236.
